# Predicted complex HLJ1-SEY1
Organism: Saccharomyces cerevisiae S288C
Complex Portal accession: CPX-26902

Components:
1. HLJ1 (Protein HLJ1, UniProt P48353)
2. SEY1 (Protein SEY1, UniProt Q99287)

Evidence: machine learning method evidence used in automatic assertion (ECO:0008004)